A KEGG organism pathway
Organism: Clostridium novyi (Prokaryotes > Bacteria > Clostridia > Clostridium)
Genes are placed on KEGG's reference pathway by orthology. The organism may not use every step.

Reaction sequence 1 (genes listed for only part of it)
Step 1: GTP => Formamidopyrimidine nucleoside triphosphate. GTP + H2O <=> Formamidopyrimidine nucleoside triphosphate (R00428, EC 3.5.4.16). Catalysed by GTP cyclohydrolase IA: folE (NT01CX_0377).
Step 2: Formamidopyrimidine nucleoside triphosphate => 2,5-Diaminopyrimidine nucleoside triphosphate. Formamidopyrimidine nucleoside triphosphate + H2O <=> 2,5-Diaminopyrimidine nucleoside triphosphate + Formate (R05046, EC 3.5.4.16). Catalysed by GTP cyclohydrolase IA: folE.
Step 3: 2,5-Diaminopyrimidine nucleoside triphosphate <=> 2,5-Diamino-6-(5'-triphosphoryl-3',4'-trihydroxy-2'-oxopentyl)-amino-4-oxopyrimidine (R05048, EC 3.5.4.16). Catalysed by GTP cyclohydrolase IA: folE.
Step 4: 2,5-Diamino-6-(5'-triphosphoryl-3',4'-trihydroxy-2'-oxopentyl)-amino-4-oxopyrimidine => 7,8-Dihydroneopterin 3'-triphosphate. 7,8-Dihydroneopterin 3'-triphosphate + H2O <=> 2,5-Diamino-6-(5'-triphosphoryl-3',4'-trihydroxy-2'-oxopentyl)-amino-4-oxopyrimidine (R04639, EC 3.5.4.16). Catalysed by GTP cyclohydrolase IA: folE.
Step 5: 7,8-Dihydroneopterin 3'-triphosphate => 6-Carboxy-5,6,7,8-tetrahydropterin. 7,8-Dihydroneopterin 3'-triphosphate + H2O <=> 6-Carboxy-5,6,7,8-tetrahydropterin + Acetaldehyde + Triphosphate (R09959, EC 4.1.2.50). Catalysed by 6-pyruvoyltetrahydropterin/6-carboxytetrahydropterin synthase: NT01CX_2384.
Step 6: 6-Carboxy-5,6,7,8-tetrahydropterin => 7-Carboxy-7-carbaguanine. 6-Carboxy-5,6,7,8-tetrahydropterin <=> 7-Carboxy-7-carbaguanine + Ammonia (R10002, EC 4.3.99.3). Catalysed by 7-carboxy-7-deazaguanine synthase: NT01CX_2385.
Step 7: 7-Carboxy-7-carbaguanine => 7-Cyano-7-carbaguanine. 2 ATP + Ammonia + 7-Carboxy-7-carbaguanine <=> 2 AMP + 2 Diphosphate + 7-Cyano-7-carbaguanine (R09978, EC 6.3.4.20). Catalysed by 7-cyano-7-deazaguanine synthase: NT01CX_2386.
Step 8: 7-Cyano-7-carbaguanine => 7-Aminomethyl-7-carbaguanine. Reaction R07605. No gene is listed for this step.

Further reactions
* 7,8-Dihydroneopterin => 6-(Hydroxymethyl)-7,8-dihydropterin. 7,8-Dihydroneopterin <=> Glycolaldehyde + 6-(Hydroxymethyl)-7,8-dihydropterin (R03504, EC 4.1.2.25). Catalysed by dihydroneopterin aldolase / 2-amino-4-hydroxy-6-hydroxymethyldihydropteridine diphosphokinase: NT01CX_0374.
* 6-(Hydroxymethyl)-7,8-dihydropterin => 6-Hydroxymethyl-7,8-dihydropterin diphosphate. ATP + 6-(Hydroxymethyl)-7,8-dihydropterin <=> AMP + 6-Hydroxymethyl-7,8-dihydropterin diphosphate (R03503, EC 2.7.6.3). Catalysed by dihydroneopterin aldolase / 2-amino-4-hydroxy-6-hydroxymethyldihydropteridine diphosphokinase: NT01CX_0374.
* 6-(Hydroxymethyl)-7,8-dihydropterin => Dihydropteroate. 6-(Hydroxymethyl)-7,8-dihydropterin + 4-Aminobenzoate <=> Dihydropteroate + H2O (R03066, EC 2.5.1.15). Catalysed by dihydropteroate synthase: folP (NT01CX_0375).
* 6-Hydroxymethyl-7,8-dihydropterin diphosphate => Dihydropteroate. 6-Hydroxymethyl-7,8-dihydropterin diphosphate + 4-Aminobenzoate <=> Diphosphate + Dihydropteroate (R03067, EC 2.5.1.15). Catalysed by dihydropteroate synthase: folP.
* Dihydropteroate => Dihydrofolate. ATP + Dihydropteroate + L-Glutamate <=> ADP + Orthophosphate + Dihydrofolate (R02237, EC 6.3.2.12, 6.3.2.17). Catalysed by dihydrofolate synthase / folylpolyglutamate synthase: NT01CX_1729.
* GTP => 2,5-Diamino-6-(5-phospho-D-ribosylamino)pyrimidin-4(3H)-one. GTP + 4 H2O <=> Formate + 2,5-Diamino-6-(5-phospho-D-ribosylamino)pyrimidin-4(3H)-one + 2 Orthophosphate (R00425, EC 3.5.4.25). Catalysed by 3,4-dihydroxy 2-butanone 4-phosphate synthase / GTP cyclohydrolase II: NT01CX_0713.
* 7,8-Dihydroneopterin 3'-triphosphate => 6-Pyruvoyltetrahydropterin. 7,8-Dihydroneopterin 3'-triphosphate <=> 6-Pyruvoyltetrahydropterin + Triphosphate (R04286, EC 4.2.3.12). Catalysed by 6-pyruvoyltetrahydropterin/6-carboxytetrahydropterin synthase: NT01CX_2384.
* 4-(beta-D-Ribofuranosyl)aniline 5'-phosphate + 6-Hydroxymethyl-7,8-dihydropterin diphosphate => N-[(7,8-Dihydropterin-6-yl)methyl]-4-(beta-D-ribofuranosyl)aniline 5'-phosphate. 6-Hydroxymethyl-7,8-dihydropterin diphosphate + 4-(beta-D-Ribofuranosyl)aniline 5'-phosphate <=> N-[(7,8-Dihydropterin-6-yl)methyl]-4-(beta-D-ribofuranosyl)aniline 5'-phosphate + Diphosphate (R10339, EC 2.5.1.105). Catalysed by 7,8-dihydropterin-6-yl-methyl-4-(beta-D-ribofuranosyl)aminobenzene 5'-phosphate synthase: NT01CX_2088.
* Tetrahydrofolate <=> THF-L-glutamate. ATP + Tetrahydrofolate + L-Glutamate <=> ADP + Orthophosphate + THF-L-glutamate (R00942, EC 6.3.2.17). Catalysed by dihydrofolate synthase / folylpolyglutamate synthase: NT01CX_1729.
* Chorismate => 4-Amino-4-deoxychorismate. Chorismate + L-Glutamine <=> 4-Amino-4-deoxychorismate + L-Glutamate (R01716, EC 2.6.1.85). Catalysed by para-aminobenzoate synthetase component II: NT01CX_0380; para-aminobenzoate synthetase component I: NT01CX_0379.
* THF-polyglutamate <=> THF-polyglutamate. ATP + THF-polyglutamate(n) + L-Glutamate <=> ADP + Orthophosphate + THF-polyglutamate(n+1) (R04241, EC 6.3.2.17). Catalysed by dihydrofolate synthase / folylpolyglutamate synthase: NT01CX_1729.

The pathway described above: Folate biosynthesis - Clostridium novyi
KEGG pathway cno00790
Class: Metabolism > Metabolism of cofactors and vitamins
